Organism: Dissoconium aciculare CBS 342.82. Proteins placed by automatic annotation (unreviewed entries).

Member: gamma-glutamyltransferase (EC 2.3.2.2); glutathione gamma-glutamate hydrolase (EC 3.4.19.13). Genes: K489DRAFT_378790 (A0A6J3M9S9)
  an N-terminal (5-L-glutamyl)-[peptide] + an alpha-amino acid = 5-L-glutamyl amino acid + an N-terminal L-alpha-aminoacyl-[peptide] [RHEA:23904]
  glutathione + H2O = L-cysteinylglycine + L-glutamate [RHEA:28807]
  an S-substituted glutathione + H2O = an S-substituted L-cysteinylglycine + L-glutamate [RHEA:59468]

Pathway: glutathione metabolism (sulfur metabolism) in Dissoconium aciculare CBS 342.82.
